2494701.30 (emmamglass/ProbioticsAndWomensHealth): D-Alanine metabolism
Organism: Enterobacter chengduensis
3 reactions and 9 genes.
The model file names no subsystems; reactions are grouped by the subsystem or pathway that their identifiers have in BiGG, VMH, KEGG or MetaCyc, so a group may be only a fragment of its pathway.
Gene identifiers with a prefix, such as echg:FY206_14450, appear to be sequence matches in KEGG and can belong to other species.

1. ALAR (rxn38030_c), EC 5.1.1.1
   L-Alanine ⇌ D-Alanine  (cytosol)
   Genes: echg:FY206_14450 or rrs:RoseRS_2559 or echg:FY206_01615

2. ALAALAr (rxn38070_c), EC 6.3.2.4
   2 D-Alanine + ATP → Ala-Ala + ADP + Phosphate + H+  (cytosol)
   Genes: echg:FY206_05980 or echg:FY206_04305 or gme:Gmet_0415

3. D-Alanine:poly(ribitol phosphate) ligase (AMP-forming) (rxn06227_c), EC 6.1.1.13
   (Ribitol phosphate)n + ATP + D-Alanine ⇌ O-D-Alanyl-poly(ribitol phosphate) + PPi + AMP + H+  (cytosol)
   Genes: eau:DI57_10910 or echg:FY206_09135 or aell:AELL_1284